Peptidoglycan recycling in Enterococcus ureasiticus

Class: Cell wall biogenesis. Proteins placed by automatic annotation (unreviewed entries).

Member: anhydro-N-acetylmuramic acid kinase (EC 2.7.1.170). Genes: anmK (BCR21_11905, A0A1E5GFH8)
  1,6-anhydro-N-acetyl-beta-muramate + ATP + H2O = N-acetyl-D-muramate 6-phosphate + ADP + H(+) [RHEA:24952]
